Fatty acid biosynthesis in Polaribacter glomeratus

Class: Lipid metabolism. Proteins placed by automatic annotation (unreviewed entries).

Member: beta-ketoacyl-[acyl-carrier-protein] synthase III (EC 2.3.1.180). Genes: fabH (BTO16_13815, A0A2S7WH53), fabH (BTO16_07495, A0A2S7WYM2)
  malonyl-[ACP] + acetyl-CoA + H(+) = 3-oxobutanoyl-[ACP] + CO2 + CoA [RHEA:12080]
Member: 3-oxoacyl-[acyl-carrier-protein] reductase (EC 1.1.1.100). Genes: BTO16_03395 (A0A2S7WWC6)
  a (3R)-hydroxyacyl-[ACP] + NADP(+) = a 3-oxoacyl-[ACP] + NADPH + H(+) [RHEA:17397]
Member: beta-ketoacyl-[acyl-carrier-protein] synthase I (EC 2.3.1.41); beta-ketoacyl-[acyl-carrier-protein] synthase II (EC 2.3.1.179). Genes: BTO16_12455 (A0A2S7WGF7)
  a fatty acyl-[ACP] + malonyl-[ACP] + H(+) = a 3-oxoacyl-[ACP] + holo-[ACP] + CO2 [RHEA:22836]
  (9Z)-hexadecenoyl-[ACP] + malonyl-[ACP] + H(+) = 3-oxo-(11Z)-octadecenoyl-[ACP] + holo-[ACP] + CO2 [RHEA:55040]
Other members. Genes: acpP (BTO16_12460, A0A2S7WHC1), BTO16_13820 (A0A2S7WHN2)
